Archaeal ribosomal proteins in archaeon GW2011 AR15

Genome GCA_000830295.1 (Other_Archaea); 26 of 33 orthologous groups present.

- Rpl7Ae, Ribosomal protein L7Ae (RNA K-turn-binding protein) (COG1358): QT06_C0001G1292 (AJF62107.1, 106 aa)
- RPP1A, Ribosomal protein L12E/L44/L45/RPP1/RPP2 (COG2058): QT06_C0001G0948 (AJF61776.1, 101 aa)
- RPL14A, Ribosomal protein L14E/L6E/L27E (COG2163): QT06_C0001G0666 (AJF61506.1, 133 aa)
- RPL15A, Ribosomal protein L15E (COG1632): QT06_C0001G0199 (AJF61046.1, 190 aa)
- RPL18A, Ribosomal protein L18E (COG1727): QT06_C0001G0379 (AJF61220.1, 115 aa)
- RPL19A, Ribosomal protein L19E (COG2147): QT06_C0001G0536 (AJF61376.1, 151 aa)
- RPL21A, Ribosomal protein L21E (COG2139): QT06_C0001G0192 (AJF61039.1, 97 aa)
- RPL24A, Ribosomal protein L24E (COG2075): QT06_C0001G1290 (AJF62105.1, 59 aa)
- RPL30E, Ribosomal protein L30E (COG1911): QT06_C0001G0070 (AJF60922.1, 89 aa)
- RPL31A, Ribosomal protein L31E (COG2097): QT06_C0001G1199 (AJF62024.1, 149 aa)
- Rpl32e, Ribosomal protein L32E (COG1717): QT06_C0001G0537 (AJF61377.1, 184 aa)
- RPL34A, Ribosomal protein L34E (COG2174): QT06_C0001G0665 (AJF61505.1, 88 aa)
- Rpl35A, Ribosomal protein L35AE/L33A (COG2451): QT06_C0001G0970 (AJF61798.1, 87 aa)
- RPL43A, Ribosomal protein L37AE/L43A (COG1997): QT06_C0001G0304 (AJF61147.1, 69 aa)
- RPL37A, Ribosomal protein L37E (COG2126): QT06_C0001G1307 (AJF62121.1, 53 aa)
- RPL42A, Ribosomal protein L44E (COG1631): QT06_C0001G1155 (AJF61981.1, 102 aa)
- RPS3A, Ribosomal protein S3AE (COG1890): QT06_C0001G0294 (AJF61137.1, 257 aa)
- RPS4A, Ribosomal protein S4E (COG1471): QT06_C0001G0542 (AJF61382.1, 229 aa)
- RPS6A, Ribosomal protein S6E (S10) (COG2125): QT06_C0001G0198 (AJF61045.1, 174 aa)
- RPS8A, Ribosomal protein S8E (COG2007): QT06_C0001G1277 (AJF62092.1, 126 aa)
- RPS17A, Ribosomal protein S17E (COG1383): QT06_C0001G1259 (AJF62076.1, 64 aa)
- RPS19A, Ribosomal protein S19E (S16A) (COG2238): QT06_C0001G1201 (AJF62026.1, 213 aa)
- RPS24A, Ribosomal protein S24E (COG2004): QT06_C0001G0945 (AJF61773.1, 118 aa)
- RPS27ae, Ribosomal protein S27AE (COG1998): QT06_C0001G0946 (AJF61774.1, 54 aa)
- RPS27A, Ribosomal protein S27E (COG2051): QT06_C0001G1345 (AJF62157.1, 69 aa)
- RPS28A, Ribosomal protein S28E/S33 (COG2053): QT06_C0001G1291 (AJF62106.1, 100 aa)
Not found in this genome: RPL13 (COG4352), RPL20A (COG2157), RPL39 (COG2167), RPL40A (COG1552), RPS25 (COG4901), RPS26B (COG4830), RPS30 (COG4919)
